One subsystem of EMBL GEMs Streptacidiphilus melanogenes NBRC 103184, a genome-scale metabolic model of Streptacidiphilus melanogenes NBRC 103184: 6 reactions and 4 genes.
The model file names no subsystems; reactions are grouped by the subsystem or pathway that their identifiers have in BiGG, VMH, KEGG or MetaCyc, so a group may be only a fragment of its pathway.

1. D alanyl aminopeptidase, EC 3.4.13.22
   D-Alanyl-D-alanine + H2O => 2 D-Alanine  (extracellular space)
   Genes: WP_042382216.1

2. Dihydroxy acid dehydratase  2 3 dihydroxy 3 methylpentanoate
   (R)-2,3-Dihydroxy-3-methylpentanoate => H2O + R 2 Oxo 3 methylpentanoate  (cytosol)

3. Isoleucine dehydrogenase, EC 1.4.1.20, 1.4.1.9
   H2O + L-Isoleucine + Nicotinamide adenine dinucleotide <=> H+ + Nicotinamide adenine dinucleotide - reduced + Ammonium + R 2 Oxo 3 methylpentanoate  (cytosol)
   Genes: WP_042378932.1

4. Gamma glutamyltransferase, EC 3.4.19, 3.4.19.13
   Reduced glutathione + H2O <=> Cys-Gly + L-Glutamate  (extracellular space)
   Genes: WP_084724920.1

5. Imidazolonepropionase, EC 3.5.2, 3.5.2.7
   H2O + 4-Imidazolone-5-propanoate => N-Formimidoyl-L-glutamate  (cytosol)
   Genes: WP_042387918.1

6. 5 deoxyribos 5 ylhomocysteinase, EC 4.4.1.21
   H2O + S-Ribosyl-L-homocysteine => L-Homocysteine + D-Ribose  (cytosol)

Genes: WP_042382216.1, WP_084724920.1, WP_042378932.1, WP_042387918.1

Subsystem: Amino acids and related molecules